MapMan bin: Protein homeostasis > ubiquitin-proteasome system > ubiquitin-fold protein conjugation > ubiquitin conjugation (ubiquitylation) > ubiquitin-ligase E3 activities > RING-domain E3 ligase activities > RING-H2-class ligase activities
Species: Oryza sativa Japonica Group
Database: MapMan bin assignment (MapMan store resource 541)
Identifier: 19.2.2.1.4.3.3
Parent bin: Protein homeostasis > ubiquitin-proteasome system > ubiquitin-fold protein conjugation > ubiquitin conjugation (ubiquitylation) > ubiquitin-ligase E3 activities > RING-domain E3 ligase activities
Child terms with annotated genes: Protein homeostasis > ubiquitin-proteasome system > ubiquitin-fold protein conjugation > ubiquitin conjugation (ubiquitylation) > ubiquitin-ligase E3 activities > RING-domain E3 ligase activities > RING-H2-class ligase activities > ATL-subclass ligase (77); Protein homeostasis > ubiquitin-proteasome system > ubiquitin-fold protein conjugation > ubiquitin conjugation (ubiquitylation) > ubiquitin-ligase E3 activities > RING-domain E3 ligase activities > RING-H2-class ligase activities > BTL-subclass ligase (12); Protein homeostasis > ubiquitin-proteasome system > ubiquitin-fold protein conjugation > ubiquitin conjugation (ubiquitylation) > ubiquitin-ligase E3 activities > RING-domain E3 ligase activities > RING-H2-class ligase activities > CTL-subclass ligase (17); Protein homeostasis > ubiquitin-proteasome system > ubiquitin-fold protein conjugation > ubiquitin conjugation (ubiquitylation) > ubiquitin-ligase E3 activities > RING-domain E3 ligase activities > RING-H2-class ligase activities > ubiquitin protein ligase (BRIZ) (2); Protein homeostasis > ubiquitin-proteasome system > ubiquitin-fold protein conjugation > ubiquitin conjugation (ubiquitylation) > ubiquitin-ligase E3 activities > RING-domain E3 ligase activities > RING-H2-class ligase activities > ubiquitin protein ligase (RIN) (1); Protein homeostasis > ubiquitin-proteasome system > ubiquitin-fold protein conjugation > ubiquitin conjugation (ubiquitylation) > ubiquitin-ligase E3 activities > RING-domain E3 ligase activities > RING-H2-class ligase activities > ubiquitin protein ligase (RFI2) (4); Protein homeostasis > ubiquitin-proteasome system > ubiquitin-fold protein conjugation > ubiquitin conjugation (ubiquitylation) > ubiquitin-ligase E3 activities > RING-domain E3 ligase activities > RING-H2-class ligase activities > ubiquitin protein ligase (RIE1) (4); Protein homeostasis > ubiquitin-proteasome system > ubiquitin-fold protein conjugation > ubiquitin conjugation (ubiquitylation) > ubiquitin-ligase E3 activities > RING-domain E3 ligase activities > RING-H2-class ligase activities > ubiquitin protein ligase (BRH) (2); Protein homeostasis > ubiquitin-proteasome system > ubiquitin-fold protein conjugation > ubiquitin conjugation (ubiquitylation) > ubiquitin-ligase E3 activities > RING-domain E3 ligase activities > RING-H2-class ligase activities > ubiquitin protein ligase (DRR1) (5)

Protein homeostasis > ubiquitin-proteasome system > ubiquitin-fold protein conjugation > ubiquitin conjugation (ubiquitylation) > ubiquitin-ligase E3 activities > RING-domain E3 ligase activities > RING-H2-class ligase activities > ATL-subclass ligase (77):
- LOC4328879 (RING-H2 finger protein ATL39)
- LOC107277552 (RING-H2 finger protein ATL64)
- LOC4325138 (RING-H2 finger protein ATL39)
- LOC112937866 (RING-H2 finger protein ATL39)
- LOC4349274 (NEP1-interacting protein 1)
- LOC_Os12g40460
- LOC107277525 (RING-H2 finger protein ATL13)
- LOC4346916 (RING-H2 finger protein ATL46)
- LOC4341212 (RING-H2 finger protein ATL74)
- LOC9269620 (E3 ubiquitin-protein ligase ATL6)
- LOC107277709 (E3 ubiquitin-protein ligase ATL6)
- LOC9266460 (RING-H2 finger protein ATL2)
- LOC4347741 (NEP1-interacting protein 1)
- LOC_Os02g35440
- LOC107277787 (RING-H2 finger protein ATL64)
- LOC9266473 (RING-H2 finger protein ATL80)
- LOC9270717 (uncharacterized LOC9270717)
- LOC_Os06g34880
- LOC9269942 (E3 ubiquitin-protein ligase ATL41)
- LOC4325572 (RING-H2 finger protein ATL46)
- LOC9266419 (E3 ubiquitin-protein ligase EL5-like)
- LOC4345705 (RING-H2 finger protein ATL13)
- LOC4331632 (RING-H2 finger protein ATL57)
- LOC4330698 (RING-H2 finger protein ATL46)
- LOC4350904 (RING-H2 finger protein ATL51)
- LOC4335822 (uncharacterized LOC4335822)
- LOC4329673 (RING-H2 finger protein ATL58)
- LOC4335997 (RING-H2 finger protein ATL51)
- LOC107276761 (RING-H2 finger protein ATL39)
- LOC4330793 (RING-H2 finger protein ATL29)
- LOC4352120 (E3 ubiquitin-protein ligase ATL6)
- LOC107277733 (RING-H2 finger protein ATL70)
- LOC4331886 (E3 ubiquitin-protein ligase Os03g0188200-like)
- LOC107276747 (E3 ubiquitin-protein ligase EL5)
- LOC_Os02g36330
- LOC4336787 (probable E3 ubiquitin-protein ligase ATL44)
- LOC107275312 (E3 ubiquitin-protein ligase RING1)
- LOC_Os05g11860
- LOC107276657 (putative RING-H2 finger protein ATL69)
- LOC107278393 (E3 ubiquitin-protein ligase ATL6)
- LOC4338535 (E3 ubiquitin-protein ligase EL5-like)
- LOC107276943 (RING-H2 finger protein ATL39)
- LOC4345870 (E3 ubiquitin-protein ligase ATL6)
- LOC_Os01g11490
- LOC4330383 (E3 ubiquitin-protein ligase Os04g0590900-like)
- LOC107277512 (RING-H2 finger protein ATL66)
- LOC_Os01g11500
- LOC4341217 (RING-H2 finger protein ATL39)
- LOC4330972 (RING-H2 finger protein ATL13)
- LOC4340574 (NEP1-interacting protein-like 2)
- LOC4325570 (RING-H2 finger protein ATL39)
- LOC4341939 (RING-H2 finger protein ATL43)
- LOC4330304 (E3 ubiquitin-protein ligase ATL59)
- LOC4339820 (putative RING-H2 finger protein ATL12)
- LOC9271312 (putative RING-H2 finger protein ATL71)
- LOC4340502 (E3 ubiquitin-protein ligase ATL31)
- LOC9268438 (RING-H2 finger protein ATL16)
- LOC107280375 (E3 ubiquitin-protein ligase Os03g0188200-like)
- LOC4329732 (E3 ubiquitin-protein ligase ATL6)
- LOC4342082 (NEP1-interacting protein-like 1)
- LOC4346254 (NEP1-interacting protein-like 1)
- LOC107276749 (E3 ubiquitin-protein ligase EL5)
- LOC_Os01g11480
- LOC4343224 (NEP1-interacting protein 2)
- LOC4330352 (RING-H2 finger protein ATL80)
- LOC107278261 (E3 ubiquitin-protein ligase EL5-like)
- LOC4329685 (E3 ubiquitin-protein ligase EL5)
- LOC4331167 (RING-H2 finger protein ATL1)
- LOC4340585 (RING-H2 finger protein ATL46)
- LOC107277990 (RING-H2 finger protein ATL74)
- LOC4340250 (RING-H2 finger protein ATL46)
- LOC4336823 (E3 ubiquitin-protein ligase Os04g0590900-like)
- LOC4349479 (RING-H2 finger protein ATL29)
- LOC4330702 (NEP1-interacting protein-like 2)
- LOC107278685 (uncharacterized LOC107278685)
- LOC4340377 (RING-H2 finger protein ATL3)
- LOC9270242 (E3 ubiquitin-protein ligase EL5-like)

Protein homeostasis > ubiquitin-proteasome system > ubiquitin-fold protein conjugation > ubiquitin conjugation (ubiquitylation) > ubiquitin-ligase E3 activities > RING-domain E3 ligase activities > RING-H2-class ligase activities > BTL-subclass ligase (12):
- LOC4337586 (E3 ubiquitin-protein ligase RDUF2)
- LOC4332393 (E3 ubiquitin-protein ligase RDUF2)
- LOC4334547 (E3 ubiquitin-protein ligase SIRP1-like)
- LOC4348952 (E3 ubiquitin-protein ligase RING1-like)
- LOC4351343 (uncharacterized LOC4351343)
- LOC107275252 (uncharacterized LOC107275252)
- LOC4339152 (E3 ubiquitin-protein ligase SIRP1-like)
- LOC4326393 (probable E3 ubiquitin-protein ligase RHC2A)
- LOC4332701 (E3 ubiquitin-protein ligase SIRP1-like)
- LOC4339830 (E3 ubiquitin-protein ligase RING1-like)
- LOC4332849 (probable E3 ubiquitin-protein ligase RHC1A)
- LOC4327967 (probable E3 ubiquitin-protein ligase RHC1A)

Protein homeostasis > ubiquitin-proteasome system > ubiquitin-fold protein conjugation > ubiquitin conjugation (ubiquitylation) > ubiquitin-ligase E3 activities > RING-domain E3 ligase activities > RING-H2-class ligase activities > CTL-subclass ligase (17):
- LOC4339622 (probable E3 ubiquitin-protein ligase ZFP1)
- LOC4346240 (E3 ubiquitin ligase BIG BROTHER-related)
- LOC4335112 (probable E3 ubiquitin-protein ligase HIP1)
- LOC9272591 (probable E3 ubiquitin-protein ligase HIP1)
- LOC9269271 (uncharacterized LOC9269271)
- LOC4336715 (E3 ubiquitin ligase BIG BROTHER-related)
- LOC4339524 (uncharacterized LOC4339524)
- LOC4341936 (uncharacterized LOC4341936)
- LOC4336897 (probable E3 ubiquitin-protein ligase RHG1A)
- LOC4347629 (E3 ubiquitin-protein ligase BIG BROTHER)
- LOC4328312 (probable E3 ubiquitin-protein ligase RHG1A)
- LOC4326322 (probable E3 ubiquitin-protein ligase ZFP1)
- LOC4347692 (E3 ubiquitin ligase BIG BROTHER-related)
- LOC9266655 (probable E3 ubiquitin-protein ligase HIP1)
- LOC4339966 (E3 ubiquitin-protein ligase BIG BROTHER)
- LOC4324061 (E3 ubiquitin-protein ligase MBR1)
- LOC4331787 (E3 ubiquitin-protein ligase BIG BROTHER)

Protein homeostasis > ubiquitin-proteasome system > ubiquitin-fold protein conjugation > ubiquitin conjugation (ubiquitylation) > ubiquitin-ligase E3 activities > RING-domain E3 ligase activities > RING-H2-class ligase activities > ubiquitin protein ligase (BRIZ) (2):
- LOC4328521 (BRCA1-associated protein)
- LOC4337211 (BRAP2 RING ZnF UBP domain-containing protein 1)

Protein homeostasis > ubiquitin-proteasome system > ubiquitin-fold protein conjugation > ubiquitin conjugation (ubiquitylation) > ubiquitin-ligase E3 activities > RING-domain E3 ligase activities > RING-H2-class ligase activities > ubiquitin protein ligase (RIN) (1):
LOC4343241

Protein homeostasis > ubiquitin-proteasome system > ubiquitin-fold protein conjugation > ubiquitin conjugation (ubiquitylation) > ubiquitin-ligase E3 activities > RING-domain E3 ligase activities > RING-H2-class ligase activities > ubiquitin protein ligase (RFI2) (4):
LOC4326477, LOC4337844, LOC4346180, LOC4347544

Protein homeostasis > ubiquitin-proteasome system > ubiquitin-fold protein conjugation > ubiquitin conjugation (ubiquitylation) > ubiquitin-ligase E3 activities > RING-domain E3 ligase activities > RING-H2-class ligase activities > ubiquitin protein ligase (RIE1) (4):
- LOC4330296 (E3 ubiquitin-protein ligase At1g12760)
- LOC4330653 (E3 ubiquitin protein ligase RIE1)
- LOC4336703 (E3 ubiquitin-protein ligase At1g12760-like)
- LOC4343169 (E3 ubiquitin-protein ligase At1g12760)

Protein homeostasis > ubiquitin-proteasome system > ubiquitin-fold protein conjugation > ubiquitin conjugation (ubiquitylation) > ubiquitin-ligase E3 activities > RING-domain E3 ligase activities > RING-H2-class ligase activities > ubiquitin protein ligase (BRH) (2):
LOC4330324 LOC4336757

Protein homeostasis > ubiquitin-proteasome system > ubiquitin-fold protein conjugation > ubiquitin conjugation (ubiquitylation) > ubiquitin-ligase E3 activities > RING-domain E3 ligase activities > RING-H2-class ligase activities > ubiquitin protein ligase (DRR1) (5):
- LOC4346724 (E3 ubiquitin-protein ligase At1g63170)
- LOC4323873 (E3 ubiquitin-protein ligase At1g12760)
- LOC4324244 (E3 ubiquitin-protein ligase At4g11680)
- LOC4337973 (E3 ubiquitin-protein ligase At1g63170)
- LOC4330958 (E3 ubiquitin-protein ligase At1g63170)
